(S)-3-hydroxy-3-methylglutaryl-CoA degradation in Callosobruchus maculatus

Class: Metabolic intermediate metabolism. Proteins placed by automatic annotation (unreviewed entries).

Sub-pathway: acetoacetate from (S)-3-hydroxy-3-methylglutaryl-CoA
Step 1 of 1: hydroxymethylglutaryl-CoA lyase (EC 4.1.3.4). Genes: CALMAC_LOCUS19265 (A0A653DP51)
  (3S)-3-hydroxy-3-methylglutaryl-CoA = acetoacetate + acetyl-CoA [RHEA:24404]
